D-serine metabolism

Organism: Cicer arietinum ICC4958
Source: Carietinum_icc4958Cyc enzyme list, placed on PMN pathways by enzyme name (computationally predicted pathway/genome database)

Identifier: PWY-6196
Synonyms: serine racemization; D serine biosynthesis
Pathway class: D-Amino Acid Degradation; Other Amino Acid Biosynthesis
Sub-pathways: D-serine degradation
Linked pathways: L-serine -> L-serine biosynthesis I
Evidence in the reference record: experimental
References: PMID 19249065

Summary (from the reference record of this pathway):
D-Amino acids are synthesized by amino acid racemases that catalyze the racemization of L- and D-amino acids, and a number of the enzymes such as alanine, aspartate, glutamate, serine, and phenylalanine racemase have been isolated and their genes cloned from microorganisms. Serine racemase is a unique enzyme discovered in eukaryotes, which requires pyridoxal 5-phosphate (PLP) as a coenzyme [PMID 19249065]. In plants, a number of D-amino acids such as D-alanine, D-aspartate, and D-glutamate were detected in pea seedlings barley grain, blossoms of hops and tobacco leaves.

Reaction steps:
1. L-serine <=> D-serine (EC 5.1.1.10, 5.1.1.18; 5.1.1.18-RXN)
   enzyme: serine racemase, encoded by Ca_15765
[D-serine degradation]
2. D-serine => 2-aminoprop-2-enoate + H2O (RXN-15581)
   enzyme: D-serine ammonia-lyase (pyruvate-forming), encoded by Ca_15765
3. 2-aminoprop-2-enoate => 2-iminopropanoate (RXN-15124; spontaneous)
4. 2-iminopropanoate + H2O => pyruvate + ammonium (EC 3.5.99.10; RXN-15127; spontaneous)
   enzyme: 2-iminopropanoate deaminase, encoded by Ca_08427

Genes (2): Ca_15765, Ca_08427
